Influenza A - Geospiza fortis (medium ground-finch)
KEGG pathway gfr05164
Organism: Geospiza fortis (medium ground-finch) (Eukaryotes > Animals > Birds > Passeriformes)
The steps and any description are KEGG's general ones. This genome's genes are matched to them by orthology.
Class: Human Diseases > Infectious disease: viral

Influenza is a contagious respiratory disease caused by influenza virus infection. Influenza A virus is responsible for both annual seasonal epidemics and periodic worldwide pandemics. Novel strains that cause pandemics arise from avian influenza virus by genetic reassortment among influenza viruses and two surface glycoproteins HA and NA form the basis of serologically distinct virus types. The innate immune system recognizes invaded virus through multiple mechanisms. Viral non-structural NS1 protein is a multifunctional virulence factor that interfere IFN-mediated antiviral response. It inhibits IFN production by blocking activation of transcription factors such as NF-kappa B and IRF3. NS1 further inhibits the activation of IFN-induced antiviral genes. PB1-F2 protein is another virulence factor that induce apoptosis of infected cells, which results in life-threatening bronchiolitis.

Interactions and regulation (reference wiring, genes placed by orthology)
- Key: -> activation, -| inhibition, => induced expression, =| repressed expression, --- binding, -+- dissociation, ..> indirect effect, -/- lost interaction, ... state change.
- TRIM25 -> RIGI (ubiquitination)
- RIGI -> MAVS
- MAVS -> CHUK/IKBKB (indirect effect)
- MAVS -> TRAF3
- CHUK/IKBKB phosphorylates NFKBIA
- NFKBIA -+- NFKB1
- NFKB1 => IL1B; IL6; IL12B; 102038021 [IL8]/102040345 [IL8]/102040521 [IL8]; 102034293 [CCL5]; IFNK/102032434 [IFNA]; 102037863 [IFNB]/106631905 [IFNB]
- TRAF3 -> the complex of TBK1 + IKBKE
- DNAJC3 -| EIF2AK2
- EIF2AK2 phosphorylates EIF2S1
- TLR4 -> TICAM1
- TICAM1 -> CHUK/IKBKB (indirect effect)
- TLR7 group (TLR7, 102040693 [TLR7], 102044095 [TLR7], 106632034 [TLR7]) -> MYD88
- MYD88 -> IRAK4
- IRAK4 -> CHUK/IKBKB; CHUK
- CHUK is linked to IRF7 (relation type not given)
- IRF7 => IFNK/102032434 [IFNA]; 102037863 [IFNB]/106631905 [IFNB]
- TLR3 -> TICAM1
- IFIH1 -> MAVS
- IFNK/102032434 [IFNA] -> IFNAR1/IFNAR2
- IFNAR1/IFNAR2 --- JAK1/TYK2
- JAK1/TYK2 -> STAT1 (phosphorylation)
- 102037863 [IFNB]/106631905 [IFNB] -> IFNAR1/IFNAR2
- IFNG -> IFNGR1/IFNGR2
- IFNGR1/IFNGR2 --- JAK1/JAK2
- JAK1/JAK2 -> STAT1 (phosphorylation)
- SOCS3 -| STAT1
- TNFSF10 -> 102032130 [TNFRSF10A_B]/102033914 [TNFRSF10A_B]
- 102032130 [TNFRSF10A_B]/102033914 [TNFRSF10A_B] -> the complex of FADD + TRADD
- the complex of FADD + TRADD -> CASP8/102044717 [CASP8]
- CASP8/102044717 [CASP8] -> BID; CASP3
- BID -> BAK1
- BAK1 -> 102033495 [CYC]
- 102033495 [CYC] -> CASP9
- CASP9 -> CASP3
- PIK3R1 group (PIK3R1, PIK3R2, PIK3R3, PIK3CB, PIK3CD, PIK3CA) -> Phosphatidylinositol-3,4,5-trisphosphate
- Phosphatidylinositol-3,4,5-trisphosphate -> AKT1/AKT3
- CIITA => 102032919 [MHC2]/102043437 [MHC2]/106632136 [MHC2]
- FASLG -> FAS
- FAS -> the complex of FADD + TRADD
- RSAD2 -| FDPS
- APAF1 -> CASP9
- PRKCA -> RAF1 (indirect effect)
- RAF1 -> MAP2K1/MAP2K2 (phosphorylation)
- MAP2K1/MAP2K2 -> MAPK1 (phosphorylation)

Genes
- 102036598: plasminogen-like [K01315; EC 3.4.21.7]
- 102033647: trypsin-like [K01312; EC 3.4.21.4]
- 102036737: trypsin I-P1-like [K01312; EC 3.4.21.4]
- 102044433: trypsin I-P1-like [K01312; EC 3.4.21.4]
- TMPRSS2 (102038516): transmembrane protease, serine 2 [K09633; EC 3.4.21.122]
- TMPRSS4 (102033736): transmembrane protease, serine 4 [K09635; EC 3.4.21.-]
- PRKCB (102041922): protein kinase C beta [K19662; EC 2.7.11.13]
- RNASEL (102040751): ribonuclease L [K01165]
- DNAJC3 (102035232): DnaJ heat shock protein family (Hsp40) member C3 [K09523]
- EIF2AK2 (102039637): eukaryotic translation initiation factor 2 alpha kinase 2 [K16195; EC 2.7.11.1]
- EIF2S1 (102041037): eukaryotic translation initiation factor 2 subunit alpha [K03237]
- TRIM25 (102040965): tripartite motif containing 25 [K10652; EC 2.3.2.27]
- RIGI (102040159): DExD/H-box helicase 58 [K12646; EC 5.6.2.6]
- IFIH1 (102040357): interferon induced with helicase C domain 1 [K12647; EC 5.6.2.6]
- NLRX1 (102036270): NLR family member X1 [K12653]
- MAVS (102037502): mitochondrial antiviral signaling protein [K12648]
- CHUK (102042264): conserved helix-loop-helix ubiquitous kinase [K04467; EC 2.7.11.10]
- IKBKB (102035648): inhibitor of nuclear factor kappa B kinase subunit beta [K07209; EC 2.7.11.10]
- NFKBIA (102042109): NFKB inhibitor alpha [K04734]
- NFKB1 (102038208): nuclear factor kappa B subunit 1 [K02580]
- TLR3 (102033361): toll like receptor 3 [K05401]
- TICAM1 (102043331): toll like receptor adaptor molecule 1 [K05842]
- TRAF3 (102033090): TNF receptor associated factor 3 [K03174]
- TBK1 (102044344): TANK binding kinase 1 [K05410; EC 2.7.11.10]
- IKBKE (102043917): inhibitor of nuclear factor kappa B kinase subunit epsilon [K07211; EC 2.7.11.10]
- EP300 (102038495): E1A binding protein p300 [K04498; EC 2.3.1.48]
- CREBBP (102043483): CREB binding protein [K04498; EC 2.3.1.48]
- TLR4 (102037892): toll like receptor 4 [K10160]
- 102040693: toll-like receptor 7 [K05404]
- 102044095: toll-like receptor 7 [K05404]
- TLR7 (102044263): toll-like receptor 7 [K05404]
- 106632034: toll-like receptor 7 [K05404]
- MYD88 (102044578): myeloid differentiation primary response 88 [K04729]
- IRAK4 (102032992): interleukin 1 receptor associated kinase 4 [K04733; EC 2.7.11.1]
- IRF7 (102042226): interferon regulatory factor 7 [K09447]
- IL1B (102041770): interleukin-1 beta [K04519]
- IL6 (102040265): interleukin 6 [K05405]
- IL12B (102044384): interleukin 12B [K05425]
- 102038021: interleukin-8-like [K10030]
- 102040345: interleukin-8-like [K10030]
- 102040521: interleukin-8-like [K10030]
- 102034293: C-C motif chemokine 5-like [K12499]
- 102032434: interferon alpha-2-like [K05414]
- IFNK (102045642): interferon kappa [K05414]
- 102037863: interferon-like [K05415]
- 106631905: interferon-like [K05415]
- IFNAR1 (102044653): interferon alpha and beta receptor subunit 1 [K05130]
- IFNAR2 (102042202): interferon alpha and beta receptor subunit 2 [K05131]
- JAK1 (102041288): Janus kinase 1 [K11217; EC 2.7.10.2]
- TYK2 (102043770): tyrosine kinase 2 [K11219; EC 2.7.10.2]
- SOCS3 (102044994): suppressor of cytokine signaling 3 [K04696]
- STAT1 (102036007): signal transducer and activator of transcription 1 [K11220]
- 102038688: interferon-induced GTP-binding protein Mx-like [K14754]
- ADAR (102033970): adenosine deaminase, RNA specific [K12968; EC 3.5.4.37]
- IFNG (102042890): interferon gamma [K04687]
- IFNGR1 (102034996): interferon gamma receptor 1 [K05132]
- IFNGR2 (102044820): interferon gamma receptor 2 [K05133]
- JAK2 (102037786): Janus kinase 2 [K04447; EC 2.7.10.2]
- CIITA (102040711): class II major histocompatibility complex transactivator [K08060; EC 2.7.11.1]
- 102032919: HLA class II histocompatibility antigen, DRB1-14 beta chain-like [K06752]
- 102043437: class II histocompatibility antigen, B-L beta chain-like [K06752]
- 106632136: HLA class II histocompatibility antigen, DM beta chain-like [K06752]
- IL18 (102041240): interleukin 18 [K05482]
- PIK3R1 (102032353): phosphoinositide-3-kinase regulatory subunit 1 [K02649]
- PIK3R2 (102035891): phosphoinositide-3-kinase regulatory subunit 2 [K02649]
- PIK3R3 (102039817): phosphoinositide-3-kinase regulatory subunit 3 [K02649]
- PIK3CB (102040845): phosphatidylinositol-4,5-bisphosphate 3-kinase catalytic subunit beta [K00922; EC 2.7.1.153]
- PIK3CD (102040853): phosphatidylinositol-4,5-bisphosphate 3-kinase catalytic subunit delta [K00922; EC 2.7.1.153]
- PIK3CA (102042284): phosphatidylinositol-4,5-bisphosphate 3-kinase catalytic subunit alpha [K00922; EC 2.7.1.153]
- AKT1 (102036745): AKT serine/threonine kinase 1 [K04456; EC 2.7.11.1]
- AKT3 (102036791): AKT serine/threonine kinase 3 [K04456; EC 2.7.11.1]
- CCND3 (102033692): cyclin D3 [K10152]
- CDK6 (102034159): cyclin dependent kinase 6 [K02091; EC 2.7.11.22]
- TNFSF10 (102042782): tumor necrosis factor superfamily member 10 [K04721]
- 102032130: tumor necrosis factor receptor superfamily member 26-like [K04722]
- 102033914: tumor necrosis factor receptor superfamily member 10A-like [K04722]
- FASLG (102045588): Fas ligand [K04389]
- FAS (102033034): Fas cell surface death receptor [K04390]
- TNFRSF1A (102036131): TNF receptor superfamily member 1A [K03158]
- TRADD (102042632): TNFRSF1A associated via death domain [K03171]
- FADD (102042362): Fas associated via death domain [K02373]
- CASP8 (102044546): caspase-8-like [K04398; EC 3.4.22.61]
- 102044717: caspase-8-like [K04398; EC 3.4.22.61]
- BID (102036429): BH3 interacting domain death agonist [K04726]
- BAK1 (102040914): BCL2 antagonist/killer 1 [K14021]
- VDAC1 (102038381): voltage dependent anion channel 1 [K05862]
- SLC25A4 (102031695): solute carrier family 25 member 4 [K05863]
- SLC25A6 (102038498): solute carrier family 25 member 6 [K05863]
- SLC25A5 (102039001): solute carrier family 25 member 5 [K05863]
- 102033495: cytochrome c [K08738]
- APAF1 (102039129): apoptotic peptidase activating factor 1 [K02084]
- CASP9 (102039030): caspase 9 [K04399; EC 3.4.22.62]
- CASP3 (102035830): caspase 3 [K02187; EC 3.4.22.56]
- CPSF4 (102040035): cleavage and polyadenylation specific factor 4 [K14404]
- CPSF4L (102040814): cleavage and polyadenylation specific factor 4 like [K14404]
- PABPN1L (102037386): poly(A) binding protein nuclear 1 like, cytoplasmic [K14396]
- NXT2 (102040999): nuclear transport factor 2 like export factor 2 [K14285]
- RAE1 (102035863): ribonucleic acid export 1 [K14298]
- NUP98 (102043981): nucleoporin 98 [K14297]
- RSAD2 (102038953): radical S-adenosyl methionine domain containing 2 [K15045]
- FDPS (102042593): farnesyl diphosphate synthase [K00787; EC 2.5.1.1, 2.5.1.10]
- PRKCA (102043485): protein kinase C alpha [K02677; EC 2.7.11.13]
- RAF1 (102034977): Raf-1 proto-oncogene, serine/threonine kinase [K04366; EC 2.7.11.1]
- MAP2K1 (102031727): mitogen-activated protein kinase kinase 1 [K04368; EC 2.7.12.2]
- MAP2K2 (102041148): mitogen-activated protein kinase kinase 2 [K04369; EC 2.7.12.2]
- MAPK1 (102043401): mitogen-activated protein kinase 1 [K04371; EC 2.7.11.24]
- ACTB (102041442): actin beta [K05692]
- 102043209: actin, cytoplasmic type 5 [K05692]
- 102036779: ras-related protein Rab-11A-like [K07904]
- RAB11A (102045580): RAB11A, member RAS oncogene family [K07904]
- RAB11B (102034189): RAB11B, member RAS oncogene family [K07905]
- XPO1 (102032057): exportin 1 [K14290]
- KPNA1 (102040092): karyopherin subunit alpha 1 [K23940]
- KPNA2 (102038633): karyopherin subunit alpha 2 [K15043]
- KPNA7 (102040938): karyopherin subunit alpha 7 [K15043]
- KPNA5 (102040026): karyopherin subunit alpha 5 [K15042]
- KPNA6 (102044589): karyopherin subunit alpha 6 [K15042]
